Purine salvage in Methylacidiphilum kamchatkense Kam1

Genome GCF_007475525.1 (Verrucomicrobiota); 2 of 5 orthologous groups present.

- Apt, Adenine/guanine phosphoribosyltransferases (COG0503; EC 2.4.2.7): kam1_RS08905 (WP_039720897.1, 179 aa)
- HptA, Hypoxanthine-guanine phosphoribosyltransferase (COG0634; EC 2.4.2.8): kam1_RS03285 (WP_052250448.1, 187 aa)
Not found in this genome: DeoD (COG0813), XapA (COG0005), Hpt1 (COG2236)
